EMBL GEMs Sulfurihydrogenibium yellowstonense SS 5: genome-scale metabolic model of Sulfurihydrogenibium yellowstonense SS 5
Built automatically with CarveMe from the RefSeq genome (Machado et al. 2018, PMID 30192979).

The model has 1064 reactions, 853 metabolites and 330 genes. Metabolites by compartment: cytosol 639, periplasm 129, extracellular space 85.
The model file names no subsystems; reactions are grouped by the subsystem or pathway that their identifiers have in BiGG, VMH, KEGG or MetaCyc, so a group may be only a fragment of its pathway.

Subsystems (reactions, genes):
- Glycerophospholipid metabolism: 102, 10
- Cell Envelope Biosynthesis: 97, 20
- Cofactor and Prosthetic Group Biosynthesis: 92, 62
- Exchange and demand reactions: 86, 0
- Transport, Inner Membrane: 79, 5
- Nucleotide Salvage Pathway: 61, 25
- Transport, Outer Membrane Porin: 42, 3
- Membrane Lipid Metabolism: 38, 4
- Transport: 34, 13
- Lipopolysaccharide Biosynthesis / Recycling: 32, 17
- Alternate Carbon Metabolism: 28, 22
- Arginine and proline metabolism: 24, 19
- Inorganic Ion Transport and Metabolism: 24, 11
- Transport, extracellular: 23, 4
- Purine and Pyrimidine Biosynthesis: 19, 15
- Tyrosine, Tryptophan, and Phenylalanine Metabolism: 19, 16
- Valine, leucine, and isoleucine metabolism: 15, 9
- Folate Metabolism: 14, 7
- Glycolysis / Gluconeogenesis: 14, 14
- Murein Biosynthesis: 13, 3
- Threonine and Lysine Metabolism: 13, 12
- Murein Recycling: 11, 9
- PHAs Metabolism: 10, 1
- Reactions with no subsystem: 10, 5
- Histidine metabolism: 10, 10
- Citric Acid Cycle: 9, 7
- Nitrogen metabolism: 8, 3
- Vitamins and Cofactor Biosynthesis: 8, 5
- Pentose phosphate pathway: 8, 7
- Transport, Outer Membrane: 7, 3
- Oxidative Phosphorylation: 7, 6
- Amino Acid Metabolism: 6, 3
- Cysteine Metabolism: 6, 5
- Glycine and Serine Metabolism: 6, 4
- Pyruvate metabolism: 5, 3
- Alanine and Aspartate Metabolism: 5, 5
- Energy Metabolism: 5, 3
- Amino acids and related molecules: 4, 3
- Lysine biosynthesis: 3, 2
- Methionine Metabolism: 3, 1
- Aromatic Compound degradation: 3, 1
- Glycine, serine, alanine, and threonine metabolism: 3, 2
- Lipids: 2, 0
- Nucleotides and nucleic acids: 2, 0
- Alternate Carbon and Nitrogen source, Amines and Polyamines Metabolism: 2, 1
- Nucleotide Metabolism: 2, 1
- Membrane bioenergetics: 2, 1
- Purine metabolism: 2, 0
- Folate biosynthesis: 2, 1
- Riboflavin metabolism: 2, 1
- Wood Ljungadhl Pathway: 2, 1
- Fructose and mannose metabolism: 2, 1
- Carbohydrates and related molecules: 2, 0
- NAD Metabolism: 2, 1
- Biomass and maintenance functions: 2, 2
- Anaplerotic Reactions: 2, 2
- Purine synthesis: 1, 0
- Thiamine metabolism: 1, 1
- IMP Biosynthesis: 1, 0
- Glycerolipid metabolism: 1, 1
- Glycine, serine and threonine metabolism: 1, 1
- Coenzymes and prosthetic groups: 1, 1
- Other Amino Acid Metabolism: 1, 0
- Pyrimidine metabolism: 1, 1
- Fatty acid activation: 1, 0
- Fatty Acid Metabolism: 1, 0
- Central Metabolism: 1, 3
- Galactose metabolism: 1, 1
- Glutamate metabolism: 1, 1
- Putative Transporters: 1, 0
- DGLU transport: 1, 0
- Glyoxylate Metabolism: 1, 0
- Glyoxylate and dicarboxylate metabolism: 1, 1
- Butanoate metabolism: 1, 0
- Inositol phosphate metabolism: 1, 1
- Nicotinate and nicotinamide metabolism: 1, 1
- Other: 1, 0
- Nitrite metabolism: 1, 1
- Aromatic Acid Breakdown: 1, 0
- Sulfur metabolism: 1, 0
- TCA cycle: 1, 2
- Pentose and glucuronate interconversions: 1, 0
- Alanine, aspartate and glutamate metabolism: 1, 1
- Oxidoreduction of electron transfer metabolites: 1, 1
- Cofactor and Prosthetic Group Metabolism: 1, 2
- Aromatic Compounds Degradation, Toluene Pathway: 1, 0

Biomass reaction Biomass reaction: 0.000215957 10-Formyltetrahydrofolate + 0.497466 L-Alanine + 0.000215957 S-Adenosyl-L-methionine + 0.286451 L-Arginine + 0.233442 L-Asparagine + 0.233442 L-Aspartate + 52.4155 ATP + 0.00504062 Calcium + 0.00504062 Chloride + 0.000557809 Coenzyme A + 9.68419e-05 Co2+ + 0.129292 CTP + 0.000686609 Cu2+ + 0.0886878 L-Cysteine + 0.0253397 DATP + 0.0261638 DCTP + 0.0261638 DGTP + 0.0253397 DTTP + 0.000215957 Flavin adenine dinucleotide oxidized + 0.00650293 Fe2+ + 0.00756142 Fe3+ + 0.254849 L-Glutamine + 0.254849 L-Glutamate + 0.59329 Glycine + 0.208303 GTP + 47.0666 H2O + 0.0917461 L-Histidine + 0.281354 L-Isoleucine + 0.189029 Potassium + 0.436303 L-Leucine + 0.332324 L-Lysine + 0.148832 L-Methionine + 0.00840103 Magnesium + 0.000215957 5,10-Methylenetetrahydrofolate + 0.000669178 Mn2+ + 9.68419e-05 Menaquinol 8 + 0.00177318 Nicotinamide adenine dinucleotide + 0.000432883 Nicotinamide adenine dinucleotide phosphate + 0.179414 L-Phenylalanine + 0.214074 L-Proline + 0.000215957 Pyridoxal 5'-phosphate + 0.000215957 Riboflavin + 0.208977 L-Serine + 0.004201 Sulfate + 0.000215957 5,6,7,8-Tetrahydrofolate + 0.000215957 Thiamine diphosphate + 0.245675 L-Threonine + 0.0550478 L-Tryptophan + 0.133541 L-Tyrosine + 0.0968419 Undecaprenyl-diphospho-N-acetylmuramoyl-(N-acetylglucosamine)-L-ala-D-glu-meso-2,6-diaminopimeloyl-D-ala-D-ala + 0.139553 UTP + 0.409798 L-Valine + 0.000330231 Zinc => 52.2462 ADP + 52.2462 H+ + 52.242 Phosphate + 0.749462 Diphosphate